Path2Models BMID000000140980: Fructose and mannose metabolism
Organism: Erwinia carotovora subsp. atroseptica (strain SCRI 1043 / ATCC BAA-672)
26 reactions and 49 genes.
The model assigns no subsystems; reactions are grouped by the KEGG pathway of their KEGG reaction, so a group may be only a fragment of its pathway. Arrows are two-way because the pipeline did not curate directions.

- D-fructofuranose 1,6-bisphosphate(4-) ⇌ D-glyceraldehyde 3-phosphate + glycerone phosphate in the intracellular. D-fructose-1,6-bisphosphate D-glyceraldehyde-3-phosphate-lyase (glycerone-phosphate-forming) (EC 4.1.2.13), encoded by ECA0338 or ECA0339 or ECA3911 or MetaCyc_GJNB_2402_MONOMER or MetaCyc_GJNB_4424_MONOMER or MetaCyc_GJNB_3987_MONOMER.
- glycerone phosphate ⇌ D-glyceraldehyde 3-phosphate in the intracellular. D-glyceraldehyde-3-phosphate aldose-ketose-isomerase (EC 5.3.1.1), encoded by ECA0867 or ECA4272 or MetaCyc_GJNB_891_MONOMER or MetaCyc_GJNB_4367_MONOMER.
- D-glyceraldehyde + glycerone phosphate ⇌ D-fructofuranose 1-phosphate(2-) in the intracellular. D-Fructose 1-phosphate D-glyceraldehyde-3-phosphate-lyase (EC 4.1.2.13), encoded by ECA0338 or ECA0339 or ECA3911 or MetaCyc_GJNB_2402_MONOMER or MetaCyc_GJNB_4424_MONOMER or MetaCyc_GJNB_3987_MONOMER.
- 2 H(+) + Protein histidine + D-fructofuranose 1-phosphate(2-) ⇌ beta-D-fructofuranose + Protein N(pi)-phospho-L-histidine in the intracellular. Protein-N(pai)-phosphohistidine:sugar N(pai)-phosphotransferase (EC 2.7.1.69), encoded by ECA0340 or ECA0341 or ECA0342 or ECA2727 or ECA2729.
- 2 H(+) + Protein histidine + D-sorbitol-6-phosphate ⇌ D-mannitol + Protein N(pi)-phospho-L-histidine in the intracellular. Protein-N(pai)-phosphohistidine:sugar N(pai)-phosphotransferase (EC 2.7.1.69), encoded by ECA0087.
- 2 H(+) + D-mannopyranose 6-phosphate(2-) + Protein histidine ⇌ D-mannopyranose + Protein N(pi)-phospho-L-histidine in the intracellular. Protein-N(pai)-phosphohistidine:sugar N(pai)-phosphotransferase (EC 2.7.1.69), encoded by ECA2385 or ECA2386 or ECA2387.
- H(+) + D-mannopyranose 6-phosphate(2-) + ADP ⇌ D-mannopyranose + ATP in the intracellular. ATP:D-mannose 6-phosphotransferase (EC 2.7.1.1, 2.7.1.7), encoded by ECA2385 or ECA2386 or ECA2387.
- alpha-D-glucose ⇌ beta-D-fructofuranose in the intracellular. alpha-D-Glucose aldose-ketose-isomerase (EC 5.3.1.5), encoded by ECA0097 or ECA1953.
- H2O + beta-D-fructofuranose 2-phosphate(2-) ⇌ beta-D-fructofuranose + phosphate in the intracellular. D-Fructose 2-phosphate phosphatase (EC 3.1.3.-), encoded by ECA3036.
- H(+) + ADP + beta-D-fructofuranose 6-phosphate(2-) ⇌ beta-D-fructofuranose + ATP in the intracellular. ATP:D-fructose 6-phosphotransferase (EC 2.7.1.1, 2.7.1.4), encoded by ECA0364 or ECA1107.
- H(+) + ADP + D-fructofuranose 1-phosphate(2-) ⇌ beta-D-fructofuranose + ATP in the intracellular. ATP:D-fructose 1-phosphotransferase (EC 2.7.1.3), encoded by ECA0340 or ECA0341 or ECA0342 or ECA2727 or ECA2729.
- H(+) + D-fructofuranose 1,6-bisphosphate(4-) + ADP ⇌ ATP + D-fructofuranose 1-phosphate(2-) in the intracellular. ATP:D-fructose-1-phosphate 6-phosphotransferase (EC 2.7.1.56), encoded by ECA2728 or MetaCyc_GJNB_2771_MONOMER.
- (S)-lactaldehyde + glycerone phosphate ⇌ L-rhamnulose 1-phosphate(2-) in the intracellular. L-Rhamnulose-1-phosphate lactaldehyde-lyase (EC 4.1.2.19), encoded by ECA0438 or MetaCyc_GJNB_452_MONOMER.
- H(+) + L-rhamnulose 1-phosphate(2-) + ADP ⇌ L-rhamnulose + ATP in the intracellular. ATP:L-rhamnulose 1-phosphotransferase (EC 2.7.1.5), encoded by ECA0440 or MetaCyc_GJNB_454_MONOMER.
- L-rhamnulose ⇌ L-rhamnopyranose in the intracellular. L-Rhamnose ketol-isomerase (EC 5.3.1.14), encoded by ECA0439 or MetaCyc_GJNB_453_MONOMER.
- L-rhamnofuranose ⇌ L-rhamnopyranose in the intracellular. R02438, no gene assigned.
- H(+) + D-fructofuranose 1,6-bisphosphate(4-) + ADP ⇌ ATP + beta-D-fructofuranose 6-phosphate(2-) in the intracellular. ATP:D-fructose-6-phosphate 1-phosphotransferase (EC 2.7.1.11), encoded by ECA2352 or ECA4307 or ECA3927 or ECA4268 or MetaCyc_GJNB_2396_MONOMER or MetaCyc_GJNB_4402_MONOMER.
- H2O + D-fructofuranose 1,6-bisphosphate(4-) ⇌ beta-D-fructofuranose 6-phosphate(2-) + phosphate in the intracellular. D-Fructose-1,6-bisphosphate 1-phosphohydrolase (EC 3.1.3.11), encoded by ECA3927 or ECA4268 or ECA2352 or ECA4307 or MetaCyc_GJNB_4002_MONOMER or MetaCyc_GJNB_4363_MONOMER.
- H(+) + NADH(2-) + beta-D-fructofuranose 6-phosphate(2-) ⇌ NAD(+) + D-sorbitol-6-phosphate in the intracellular. D-Mannitol-1-phosphate:NAD+ 5-oxidoreductase (EC 1.1.1.140, 1.1.1.17), encoded by ECA0088.
- beta-D-fructofuranose 6-phosphate(2-) ⇌ D-mannopyranose 6-phosphate(2-) in the intracellular. D-mannose-6-phosphate aldose-ketose-isomerase (EC 5.3.1.8), encoded by ECA2263 or MetaCyc_GJNB_2306_MONOMER.
- alpha-D-mannose 1-phosphate(2-) ⇌ D-mannopyranose 6-phosphate(2-) in the intracellular. D-mannose 6-phosphate 1,6-phosphomutase (EC 5.4.2.8), encoded by ECA1439 or MetaCyc_GJNB_1479_MONOMER.
- H(+) + D-fructofuranose 1,6-bisphosphate(4-) + phosphate ⇌ diphosphate(3-) + beta-D-fructofuranose 6-phosphate(2-) in the intracellular. diphosphate:D-fructose-6-phosphate 1-phosphotransferase (EC 2.7.1.90), encoded by ECA2352 or ECA3927 or ECA4268 or ECA4307.
- H(+) + GTP + alpha-D-mannose 1-phosphate(2-) ⇌ diphosphate(3-) + GDP-alpha-D-mannose in the intracellular. GTP:alpha-D-mannose-1-phosphate guanylyltransferase (EC 2.7.7.13), encoded by ECA1438 or MetaCyc_GJNB_1478_MONOMER.
- H(+) + GDP-alpha-D-mannose + phosphate ⇌ H(+) + GDP(2-) + alpha-D-mannose 1-phosphate(2-) in the intracellular. GDP:D-mannose-1-phosphate guanylyltransferase (EC 2.7.7.22), encoded by ECA1438 or MetaCyc_GJNB_1478_MONOMER.
- H(+) + 2-(alpha-D-mannosyl)-3-phosphonatoglycerate(3-) + GDP(2-) ⇌ H(+) + 3-phospho-D-glycerate + GDP-alpha-D-mannose in the intracellular. GDP-mannose:3-phosphoglycerate 3-a-D-mannosyltransferase (EC 2.4.1.217), no gene assigned.
- 2-(alpha-D-mannosyl)-D-glycerate + phosphate ⇌ 2-(alpha-D-mannosyl)-3-phosphonatoglycerate(3-) + H2O in the intracellular. alpha-D-mannosyl-3-phosphoglycerate phosphohydrolase (EC 3.1.3.70), encoded by ECA2248 or MetaCyc_GJNB_2291_MONOMER.

Genes: ECA0338, ECA0339, ECA3911, MetaCyc_GJNB_2402_MONOMER, MetaCyc_GJNB_4424_MONOMER, MetaCyc_GJNB_3987_MONOMER, ECA0867, ECA4272, MetaCyc_GJNB_891_MONOMER, MetaCyc_GJNB_4367_MONOMER, ECA2352, ECA4307, ECA3927, ECA4268, MetaCyc_GJNB_2396_MONOMER, MetaCyc_GJNB_4402_MONOMER, MetaCyc_GJNB_4002_MONOMER, MetaCyc_GJNB_4363_MONOMER, ECA0340, ECA0341, ECA0342, ECA2727, ECA2729, ECA0097, ECA1953, ECA3036, ECA0087, ECA2385, ECA2386, ECA2387, ECA0364, ECA1107, ECA0088, ECA2263, MetaCyc_GJNB_2306_MONOMER, ECA1439, MetaCyc_GJNB_1479_MONOMER, ECA1438, MetaCyc_GJNB_1478_MONOMER, ECA2728, MetaCyc_GJNB_2771_MONOMER, ECA0439, MetaCyc_GJNB_453_MONOMER, ECA0440, MetaCyc_GJNB_454_MONOMER, ECA0438, MetaCyc_GJNB_452_MONOMER, ECA2248, MetaCyc_GJNB_2291_MONOMER